Alpha-ribazole biosynthesis in Eubacterium aggregans

Class: Nucleoside biosynthesis. Proteins placed by automatic annotation (unreviewed entries).

Sub-pathway: alpha-ribazole from 5,6-dimethylbenzimidazole
Step 1 of 2: nicotinate-nucleotide--dimethylbenzimidazole phosphoribosyltransferase (EC 2.4.2.21). Genes: cobT (SAMN04515656_10370, A0A1H3Y7B2), cobT (SAMN04515656_10411, A0A1H3YMV1)
  5,6-dimethylbenzimidazole + nicotinate beta-D-ribonucleotide = alpha-ribazole 5'-phosphate + nicotinate + H(+) [RHEA:11196]
